Glutathione metabolism in Diversispora epigaea

Class: Sulfur metabolism. Proteins placed by automatic annotation (unreviewed entries).

Member: gamma-glutamyltransferase (EC 2.3.2.2); glutathione gamma-glutamate hydrolase (EC 3.4.19.13). Genes: Glove_184g79 (A0A397ISA7)
  an N-terminal (5-L-glutamyl)-[peptide] + an alpha-amino acid = 5-L-glutamyl amino acid + an N-terminal L-alpha-aminoacyl-[peptide] [RHEA:23904]
  glutathione + H2O = L-cysteinylglycine + L-glutamate [RHEA:28807]
  an S-substituted glutathione + H2O = an S-substituted L-cysteinylglycine + L-glutamate [RHEA:59468]
Member: glutathione gamma-glutamate hydrolase (EC 3.4.19.13); gamma-glutamyltransferase (EC 2.3.2.2). Genes: Glove_26g88 (A0A397JQ39), Glove_26g92 (A0A397JS70)
  glutathione + H2O = L-cysteinylglycine + L-glutamate [RHEA:28807]
  an N-terminal (5-L-glutamyl)-[peptide] + an alpha-amino acid = 5-L-glutamyl amino acid + an N-terminal L-alpha-aminoacyl-[peptide] [RHEA:23904]
  an S-substituted glutathione + H2O = an S-substituted L-cysteinylglycine + L-glutamate [RHEA:59468]
